Organism: Kocuria rosea subsp. polaris. Proteins placed by automatic annotation (unreviewed entries).

Sub-pathway: CoA from (R)-pantothenate
Step 1 of 5: pantothenate kinase (EC 2.7.1.33). Genes: coaA (GY22_05595, A0A0A6VV10)
  (R)-pantothenate + ATP = (R)-4'-phosphopantothenate + ADP + H(+) [RHEA:16373]
Step 3 of 5: phosphopantothenoylcysteine decarboxylase (EC 4.1.1.36); phosphopantothenate--cysteine ligase (CTP) (EC 6.3.2.5). Genes: coaBC (GY22_13135, A0A0A6VQA1)
  N-[(R)-4-phosphopantothenoyl]-L-cysteine + H(+) = (R)-4'-phosphopantetheine + CO2 [RHEA:16793]
  (R)-4'-phosphopantothenate + L-cysteine + CTP = N-[(R)-4-phosphopantothenoyl]-L-cysteine + CMP + diphosphate + H(+) [RHEA:19397]
Step 4 of 5: pantetheine-phosphate adenylyltransferase (EC 2.7.7.3). Genes: coaD (GY22_15445, A0A0A6YAN3)
  (R)-4'-phosphopantetheine + ATP + H(+) = 3'-dephospho-CoA + diphosphate [RHEA:19801]
Step 5 of 5: dephospho-CoA kinase (EC 2.7.1.24). Genes: coaE (GY22_02975, A0A0A6VUU8)
  3'-dephospho-CoA + ATP = ADP + CoA + H(+) [RHEA:18245]

Pathway: coenzyme A biosynthesis (cofactor biosynthesis) in Kocuria rosea subsp. polaris.
